One subsystem of AGORA2 Kingella oralis ATCC 51147, a genome-scale metabolic model of Kingella oralis ATCC 51147, version 2.01: 12 reactions and 9 genes.
Reactions are grouped by the subsystem they have in other AGORA2 strains.

1. O-Phospho-4-hydroxy-L-threonine:2-oxoglutarate aminotransferase, EC 2.6.1.52
   L-glutamate + 2-Oxo-3-hydroxy-4-phosphobutanoate <-> 2-Oxoglutarate + O-Phospho-4-hydroxy-L-threonine  (cytoplasm)
   Genes: 629741.3.866.peg
   MetaNetX MNXR32039

2. 4-Hydroxy-L-threonine synthase, EC 4.2.3.1
   H2O + O-Phospho-4-hydroxy-L-threonine -> 4-Hydroxy-L-threonine + phosphate  (cytoplasm)
   Genes: g.2656.peg.2801
   MetaNetX MNXR239

3. Pyridoxine 5-phosphate synthase, EC 2.6.99.2
   1-deoxy-D-xylulose 5-phosphate + NAD+ + O-Phospho-4-hydroxy-L-threonine -> CO2 + 2 H2O + H+ + NADH + Pyridoxine 5-phosphate + phosphate  (cytoplasm)
   Genes: 629741.3.peg.1216

4. Pyridoxine 5-Phosphate Oxidase, EC 1.4.3.5
   O2 + Pyridoxine 5-phosphate -> Hydrogen peroxide + Pyridoxal 5-phosphate  (cytoplasm)
   Genes: 629741.3.2754.peg
   MetaNetX MNXR4138

5. pyridoxine 5-phosphate oxidase (anaerboic, EC 1.4.3.5
   NAD+ + Pyridoxine 5-phosphate -> H+ + NADH + Pyridoxal 5-phosphate  (cytoplasm)
   Genes: 629741.3.peg.2754

6. NAD-dependent threonine 4-phosphate dehydrogenase, EC 1.1.1.262
   NAD+ + O-Phospho-4-hydroxy-L-threonine <-> 2-Amino-3-oxo-4-phosphonooxybutyrate + H+ + NADH  (cytoplasm)
   Genes: 629741.3.1344_6.peg
   MetaNetX MNXR85368

7. 4-hydroxythreonine-4-phosphate dehydrogenase, EC 1.1.1.262
   2-Amino-3-oxo-4-phosphonooxybutyrate + H+ -> 3-Amino-2-oxopropyl phosphate + CO2  (cytoplasm)
   Genes: g.2656.peg.171
   MetaNetX MNXR85587

8. pyridoxine 5-phosphate synthase, EC 2.6.99.2
   3-Amino-2-oxopropyl phosphate + 1-deoxy-D-xylulose 5-phosphate -> 2 H2O + H+ + Pyridoxine 5-phosphate + phosphate  (cytoplasm)
   Genes: 629741.3.1216.peg
   MetaNetX MNXR8716

9. Pyridoxamine Kinase, EC 2.7.1.35
   ATP + Pyridoxamine -> ADP + H+ + Pyridoxamine 5-phosphate  (cytoplasm)
   Genes: g.2656.peg.383
   Rhea 25107; KEGG R02493; MetaNetX MNXR103357

10. Pyridoxamine 5-Phosphate Oxidase, EC 1.4.3.5
   H2O + O2 + Pyridoxamine 5-phosphate -> Hydrogen peroxide + Ammonium + Pyridoxal 5-phosphate  (cytoplasm)
   Genes: 629741.3.peg.2754
   MetaNetX MNXR84084

11. Pyridoxal Kinase, EC 2.7.1.35
   ATP + Pyridoxal -> ADP + H+ + Pyridoxal 5-phosphate  (cytoplasm)
   Genes: g.2656.peg.383
   Rhea 10227; KEGG R00174; MetaNetX MNXR103361

12. Pyridoxine Kinase, EC 2.7.1.35
   ATP + Pyridoxine -> ADP + H+ + Pyridoxine 5-phosphate  (cytoplasm)
   Genes: g.2656.peg.383
   Rhea 25111; KEGG R01909; MetaNetX MNXR103362

Subsystem: Vitamin B6 metabolism